Organism: Mus musculus (translated from human by orthology)

Regulation collected from pathway and interaction resources:
1. Csnk1e acts on [this gene product] [NetworKIN, Wang; PMID 17570479]
2. Ar (Androgen receptor) regulates transcription of [this gene product] [HTRIdb; PMID 20610535]

Target: Cep41
Identifier: Q99NF3
Protein name: Centrosomal protein of 41 kDa